# Predicted complex SV2B-ZNF778
Organism: Homo sapiens
Complex Portal accession: CPX-15981

Components:
- SV2B (Synaptic vesicle glycoprotein 2B, UniProt Q7L1I2)
- ZNF778 (Zinc finger protein 778, UniProt Q96MU6)

hu.MAP: huMAP3_04819.1
Evidence: machine learning method evidence used in automatic assertion (ECO:0008004)